Protein modification > glycosylation > N-linked glycosylation > dolichol-phosphate-linked oligosaccharide precursor assembly > alpha-1,2-mannosyltransferase (ALG9)
Oryza brachyantha, MapMan bin assignment (PLAZA 5.0)

Identifier: 18.1.1.4.8
Parent bin: Protein modification > glycosylation > N-linked glycosylation > dolichol-phosphate-linked oligosaccharide precursor assembly

Genes assigned to this bin (1):
- OB01G16910
